IMP biosynthesis via de novo pathway in Rhizopogon vinicolor AM-OR11-026

Class: Purine metabolism. Proteins placed by automatic annotation (unreviewed entries).

Sub-pathway: IMP from 5-formamido-1-(5-phospho-D-ribosyl)imidazole-4-carboxamide
Step 1 of 1: IMP cyclohydrolase (EC 3.5.4.10); phosphoribosylaminoimidazolecarboxamide formyltransferase (EC 2.1.2.3). Genes: K503DRAFT_793442 (A0A1B7MUP9)
  IMP + H2O = 5-formamido-1-(5-phospho-D-ribosyl)imidazole-4-carboxamide [RHEA:18445]
  (6R)-10-formyltetrahydrofolate + 5-amino-1-(5-phospho-beta-D-ribosyl)imidazole-4-carboxamide = 5-formamido-1-(5-phospho-D-ribosyl)imidazole-4-carboxamide + (6S)-5,6,7,8-tetrahydrofolate [RHEA:22192]

Sub-pathway: N(1)-(5-phospho-D-ribosyl)glycinamide from 5-phospho-alpha-D-ribose 1-diphosphate
Step 1 of 2: amidophosphoribosyltransferase (EC 2.4.2.14). Genes: K503DRAFT_338969 (A0A1B7MTG8), K503DRAFT_863425 (A0A1B7NB12)
  5-phospho-beta-D-ribosylamine + L-glutamate + diphosphate = 5-phospho-alpha-D-ribose 1-diphosphate + L-glutamine + H2O [RHEA:14905]

Sub-pathway: N(2)-formyl-N(1)-(5-phospho-D-ribosyl)glycinamide from N(1)-(5-phospho-D-ribosyl)glycinamide (10-formyl THF route)
Step 1 of 1: phosphoribosylglycinamide formyltransferase 1 (EC 2.1.2.2). Genes: K503DRAFT_866334 (A0A1B7N011)
  N(1)-(5-phospho-beta-D-ribosyl)glycinamide + (6R)-10-formyltetrahydrofolate = N(2)-formyl-N(1)-(5-phospho-beta-D-ribosyl)glycinamide + (6S)-5,6,7,8-tetrahydrofolate + H(+) [RHEA:15053]

Sub-pathway: 5-amino-1-(5-phospho-D-ribosyl)imidazole from N(2)-formyl-N(1)-(5-phospho-D-ribosyl)glycinamide
Step 1 of 2: phosphoribosylformylglycinamidine synthase (EC 6.3.5.3). Genes: K503DRAFT_536341 (A0A1B7N8G4)
  N(2)-formyl-N(1)-(5-phospho-beta-D-ribosyl)glycinamide + L-glutamine + ATP + H2O = 2-formamido-N(1)-(5-O-phospho-beta-D-ribosyl)acetamidine + L-glutamate + ADP + phosphate + H(+) [RHEA:17129]
Step 2 of 2: phosphoribosylformylglycinamidine cyclo-ligase (EC 6.3.3.1); phosphoribosylamine--glycine ligase (EC 6.3.4.13). Genes: K503DRAFT_386484 (A0A1B7NHR3)
  2-formamido-N(1)-(5-O-phospho-beta-D-ribosyl)acetamidine + ATP = 5-amino-1-(5-phospho-beta-D-ribosyl)imidazole + ADP + phosphate + H(+) [RHEA:23032]
  5-phospho-beta-D-ribosylamine + glycine + ATP = N(1)-(5-phospho-beta-D-ribosyl)glycinamide + ADP + phosphate + H(+) [RHEA:17453]

Sub-pathway: 5-amino-1-(5-phospho-D-ribosyl)imidazole-4-carboxylate from 5-amino-1-(5-phospho-D-ribosyl)imidazole (carboxylase route)
Step 1 of 1: phosphoribosylaminoimidazole carboxylase (EC 4.1.1.21). Genes: K503DRAFT_848612 (A0A1B7N8F0)
  5-amino-1-(5-phospho-D-ribosyl)imidazole-4-carboxylate + H(+) = 5-amino-1-(5-phospho-beta-D-ribosyl)imidazole + CO2 [RHEA:10792]

Sub-pathway: 5-amino-1-(5-phospho-D-ribosyl)imidazole-4-carboxamide from 5-amino-1-(5-phospho-D-ribosyl)imidazole-4-carboxylate
Step 2 of 2: adenylosuccinate lyase (EC 4.3.2.2). Genes: K503DRAFT_776591 (A0A1B7MIT9), K503DRAFT_869043 (A0A1B7MNS0)
  (2S)-2-[5-amino-1-(5-phospho-beta-D-ribosyl)imidazole-4-carboxamido]succinate = 5-amino-1-(5-phospho-beta-D-ribosyl)imidazole-4-carboxamide + fumarate [RHEA:23920]
  N(6)-(1,2-dicarboxyethyl)-AMP = fumarate + AMP [RHEA:16853]

Not placed at a step:
Other members. Genes: K503DRAFT_826077 (A0A1B7MUN4)
